GDP-alpha-D-mannose biosynthesis in Aquipseudomonas alcaligenes NBRC 14159

Class: Nucleotide-sugar biosynthesis. Proteins placed by automatic annotation (unreviewed entries).

Sub-pathway: GDP-alpha-D-mannose from alpha-D-mannose 1-phosphate (GTP route)
Step 1 of 1: mannose-1-phosphate guanylyltransferase (EC 2.7.7.13); mannose-6-phosphate isomerase (EC 5.3.1.8). Genes: algA (PA6_007_00670, U2Z1P4), PA6_016_01350 (U2ZP87)
  alpha-D-mannose 1-phosphate + GTP + H(+) = GDP-alpha-D-mannose + diphosphate [RHEA:15229]
  D-mannose 6-phosphate = D-fructose 6-phosphate [RHEA:12356]
